Target: Pycard
Organism: Mus musculus (translated from human by orthology)
Identifier: Q9EPB4
Protein name: Apoptosis-associated speck-like protein containing a CARD

Regulation collected from pathway and interaction resources:
1. Casp1 (Caspase-1) inhibits Pycard [HINT, HPRD, InnateDB, IntAct, KEGG, Lit-BM-17, Macrophage, Wang; PMID 11967258, 14634131, 16585594, 19337385, 21385879, 24630722, 25605870, 31421660, 33420033, 34589402, 12019269, 12191486, 24803432, 26121674, 11051551, 11432859, 11536016, 15383541]
2. Mefv (Pyrin) inhibits Pycard [HINT, HPRD, InnateDB, IntAct, KEGG, Lit-BM-17, SPIKE, Wang; PMID 11498534, 14595024, 17431422, 17964261, 25006247, 12054656, 12646168, 16037825]
3. Cop1 (E3 ubiquitin-protein ligase COP1) inhibits Pycard [Macrophage; PMID 11051551, 11432859, 11536016, 15383541]
4. Pop1 inhibits Pycard [DeathDomain, HPRD, KEGG; PMID 12656673, 17178784, 18362139, 23066025]
5. Abl1 (Tyrosine-protein kinase ABL1) acts on Pycard [PhosphoSite; PMID 31333677, 33568399]
6. Cnot8 (CCR4-NOT transcription complex subunit 8) inhibits Pycard [DeathDomain, KEGG; PMID 17178784, 17339483]
7. Creb1 (Cyclic AMP-responsive element-binding protein 1) activates Pycard [SPIKE; PMID 20864035]
8. Ptk2b (Protein-tyrosine kinase 2-beta) acts on Pycard [RLIMS-P, iPTMnet; PMID 27796369]
9. Syk (Tyrosine-protein kinase SYK) acts on Pycard [RLIMS-P, iPTMnet; PMID 25605870]
10. Tp53 (Cellular tumor antigen p53) activates Pycard [SPIKE, Wang; PMID 18431400]
11. Signalling regulators without a cited paper, each inhibits Pycard: Elf4 [KEGG]
12. Tp53 (Cellular tumor antigen p53) induces transcription of Pycard [DoRothEA-reviews, ExTRI, DoRothEA confidence A; PMID 16715133, 18431400]
13. Phosphorylation at Tyr144 by Syk [PhosphoSite, RLIMS-P; PMID 25605870]; Mapk8 [PhosphoSite]; Abl1 [PhosphoSite]
14. Binding partners, no direction known: Aim2 [DIP, DeathDomain, HINT, InnateDB, IntAct, KEGG, Lit-BM-17, Wang; PMID 19158675, 19158676, 21575908, 22869553, 22286270, 24237704, 24630722]; Casp8 [InnateDB, KEGG; PMID 24803432]; Nlrc4 [DeathDomain, HINT, HPRD, InnateDB, KEGG, Macrophage, SPIKE, Wang; PMID 11374873, 11967258, 12646168, 15701651, 19337385, 14634131, 24803432, 11390368, 17382568, 17470531, 17696608, 16189514]; Nlrp10 [DeathDomain, InnateDB; PMID 15096476, 20393137]; Nlrp12 [DeathDomain, HPRD, KEGG; PMID 12019269]; Nlrp1a [DeathDomain, HPRD, InnateDB, KEGG, Macrophage, SPIKE, Wang; PMID 17418785, 19066616, 19401709, 21252346, 12191486, 17349957, 17382568, 11250163]; Nlrp1b [DeathDomain, HPRD, InnateDB, KEGG, Macrophage, SPIKE, Wang; PMID 17418785, 19066616, 19401709, 21252346, 12191486, 17349957, 17382568, 11250163]; Nlrp1b [DeathDomain, HPRD, InnateDB, KEGG, Macrophage, SPIKE, Wang; PMID 17418785, 19066616, 19401709, 21252346, 12191486, 17349957, 17382568, 11250163]; Nlrp1b [DeathDomain, HPRD, InnateDB, KEGG, Macrophage, SPIKE, Wang; PMID 17418785, 19066616, 19401709, 21252346, 12191486, 17349957, 17382568, 11250163]; Nlrp1b [DeathDomain, HPRD, InnateDB, KEGG, Macrophage, SPIKE, Wang; PMID 17418785, 19066616, 19401709, 21252346, 12191486, 17349957, 17382568, 11250163]; Nlrp1b [DeathDomain, HPRD, InnateDB, KEGG, Macrophage, SPIKE, Wang; PMID 17418785, 19066616, 19401709, 21252346, 12191486, 17349957, 17382568, 11250163]; Nlrp2 [DeathDomain, HINT, InnateDB, Macrophage; PMID 15030775, 15456791, 23625868, 17382568]; Nlrp3 [DeathDomain, HINT, HPRD, InnateDB, IntAct, KEGG, Lit-BM-17, Macrophage, SPIKE, Wang; PMID 11786556, 12615073, 15030775, 16037825, 19158675, 19337385, 21575908, 21994322, 22361007, 23066025, 15020601, 24630722, 28229991, 31421660, 34341353, 34589402, 24803432, 25686105, 38593810, 16407888, 17382568, 17470531, 11250163]; Prkar1a [HPRD, SPIKE; PMID 16189514]; Pycard [BioGRID, DIP, HINT, InnateDB, IntAct, Lit-BM-17; PMID 23209292, 28247911, 10567338, 19337385, 24630722, 25006247, 30279182, 33420028, 33420033, 35727133, 25416956, 24407287]; Ripk2 [DeathDomain, InnateDB; PMID 14634131]